A KEGG organism pathway
Organism: Devosia polycyclovorans (Prokaryotes > Bacteria > Alphaproteobacteria > Devosia)
Derived from the reference map by orthology, which does not show that the pathway is active here.

[Reactions]
L-Aspartate => 4-Phospho-L-aspartate. ATP + L-Aspartate <=> ADP + 4-Phospho-L-aspartate (R00480, EC 2.7.2.4). Catalysed by aspartate kinase: ACE4RL_04385, ACE4RL_14035.
Sulfate => Adenylyl sulfate. ATP + Sulfate <=> Diphosphate + Adenylyl sulfate (R00529, EC 2.7.7.4). Catalysed by bifunctional enzyme CysN/CysC: cysN (ACE4RL_10630); sulfate adenylyltransferase subunit 2: cysD (ACE4RL_10625).
Pyruvate + L-Aspartate 4-semialdehyde => (2S,4S)-4-Hydroxy-2,3,4,5-tetrahydrodipicolinate. L-Aspartate 4-semialdehyde + Pyruvate <=> (2S,4S)-4-Hydroxy-2,3,4,5-tetrahydrodipicolinate + H2O (R10147, EC 4.3.3.7). Catalysed by 4-hydroxy-tetrahydrodipicolinate synthase: ACE4RL_06495, dapA (ACE4RL_13950).
(2S,4S)-4-Hydroxy-2,3,4,5-tetrahydrodipicolinate => 2,3,4,5-Tetrahydrodipicolinate. 2,3,4,5-Tetrahydrodipicolinate + NAD+ + H2O <=> (2S,4S)-4-Hydroxy-2,3,4,5-tetrahydrodipicolinate + NADH + H+ (R04198, EC 1.17.1.8). Catalysed by 4-hydroxy-tetrahydrodipicolinate reductase: dapB (ACE4RL_02455).
(2S,4S)-4-Hydroxy-2,3,4,5-tetrahydrodipicolinate => 2,3,4,5-Tetrahydrodipicolinate. 2,3,4,5-Tetrahydrodipicolinate + NADP+ + H2O <=> (2S,4S)-4-Hydroxy-2,3,4,5-tetrahydrodipicolinate + NADPH + H+ (R04199, EC 1.17.1.8). Catalysed by 4-hydroxy-tetrahydrodipicolinate reductase: dapB.

[Other genes on the map]
ACE4RL_02845: aspartate-semialdehyde dehydrogenase [K00133; EC 1.2.1.11]

This pathway is Monobactam biosynthesis - Devosia polycyclovorans.
KEGG pathway dpv00261
Class: Metabolism > Biosynthesis of other secondary metabolites
